Organism: Calamus simplicifolius
Source: MapMan bin assignment (PLAZA 5.0)

O-acetyltransferase (4):
CALSI_Maker00047055, CALSI_Maker00039344, CALSI_Maker00045530, CALSI_Maker00038169

O-acetylserine sulfydrylase (2):
CALSI_Maker00007367, CALSI_Maker00011853

MapMan bin: Amino acid metabolism > biosynthesis > serine family > cysteine
Identifier: 4.1.4.2
Parent bin: Amino acid metabolism > biosynthesis > serine family
Child terms with annotated genes: Amino acid metabolism > biosynthesis > serine family > cysteine > serine O-acetyltransferase (SAT) (4); Amino acid metabolism > biosynthesis > serine family > cysteine > O-acetylserine sulfydrylase (OASS) (2)
